70346.7 (emmamglass/ProbioticsAndWomensHealth): Phenylalanine metabolism
Organism: Acinetobacter variabilis
31 reactions and 57 genes.
The model file names no subsystems; reactions are grouped by the subsystem or pathway that their identifiers have in BiGG, VMH, KEGG or MetaCyc, so a group may be only a fragment of its pathway.
Identifiers like alw:FOB21_01530 are KEGG genes, often of other species, which seem to stand in for this genome's matching genes.

1. 3-Hydroxyadipyl-Coa Dehydrogenase, EC 1.1.1.157, 1.1.1.35
   (3S)-3-Hydroxyadipyl-CoA + NAD <=> NADH + H+ + 3-Oxoadipyl-CoA  (cytosol)
   Genes: alw:FOB21_01530 or alw:FOB21_11125 or asj:AsACE_CH02252

2. Succinyl-CoA:acetyl-CoA C-acyltransferase, EC 2.3.1.-, 2.3.1.16, 2.3.1.174
   Acetyl-CoA + Succinyl-CoA <=> 3-Oxoadipyl-CoA + CoA  (cytosol)
   Genes: arj:DOM24_01090 or aid:CTZ23_07080 or alw:FOB21_13065

3. 2-(1,2-Epoxy-1,2-Dihydrophenyl)Acetyl-Coa Isomerase, EC 5.3.3.18
   2-Oxepin-2(3H)-ylideneacetyl-CoA => 2-(1,2-Epoxy-1,2-dihydrophenyl)acetyl-CoA  (cytosol)
   Genes: aid:CTZ23_08330 or psuu:Psuf_001480 or asj:AsACE_CH01440

4. 2,3-Dehydroadipyl-Coa Hydratase, EC 4.2.1.17
   (3S)-3-Hydroxyadipyl-CoA <=> H2O + 5-Carboxy-2-pentenoyl-CoA  (cytosol)
   Genes: say:TPY_0690 or pspg:AK823_06965 or alw:FOB21_11125 or asj:AsACE_CH01446 or dex:HWD60_13890 or asj:AsACE_CH02252

5. 3-oxo-5,6-dehydrosuberyl-CoA thiolase, EC 2.3.1.16
   (5Z)-7-carboxy-3-oxohept-5-enoyl-CoA + CoA <=> 5-Carboxy-2-pentenoyl-CoA + Acetyl-CoA  (cytosol)
   Genes: aid:CTZ23_08330 or psuu:Psuf_001480 or asj:AsACE_CH01440

6. Acetaldehyde Dehydrogenase (Acetylating), EC 1.2.1.10
   NAD + CoA + Acetaldehyde <=> NADH + Acetyl-CoA + H+  (cytosol)
   Genes: aei:AOY20_01980

7. Phenylpyruvate Dioxygenase, EC 1.13.11.27
   O2 + Phenylpyruvate => 2-Hydroxyphenylacetate + CO2  (cytosol)
   Genes: asj:AsACE_CH00725

8. 2-oxepin-2(3H)-ylideneacetyl-CoA hydrolyase, EC 3.3.2.12, 3.7.1.16
   2-Oxepin-2(3H)-ylideneacetyl-CoA + H2O <=> (5Z)-3,8-dioxooct-5-enoyl-CoA  (cytosol)
   Genes: alw:FOB21_13020

9. 3-Oxo-5,6-Dehydrosuberyl-Coa Semialdehyde:Nadp+ Oxidoreductase, EC 1.17.1.7, 1.2.1.91
   (5Z)-3,8-dioxooct-5-enoyl-CoA + H2O + NADP <=> (5Z)-7-carboxy-3-oxohept-5-enoyl-CoA + NADPH + 2 H+  (cytosol)
   Genes: alw:FOB21_13020

10. Caffeoyl-CoA O-methyltransferase, EC 2.1.1.104
   Caffeoyl-CoA + S-Adenosyl-L-methionine <=> Feruloyl-CoA + S-Adenosyl-homocysteine + H+  (cytosol)
   Genes: rca:Rcas_1933 or opr:Ocepr_0065

11. N-Benzoylglycine amidohydrolase, EC 3.5.1.32
   Hippurate + H2O <=> Glycine + Benzoate  (cytosol)
   Genes: psil:PMA3_09685

12. Phenylalanine Transaminase, EC 2.6.1.1, 2.6.1.5, 2.6.1.57
   L-Glutamate + Phenylpyruvate <=> 2-Oxoglutarate + L-Phenylalanine  (cytosol)
   Genes: asj:AsACE_CH01825 or alw:FOB21_12890 or asj:AsACE_CH00723 or pmut:DPM13_18890 or aid:CTZ23_09745

13. L-Phenylalanine:Oxygen Oxidoreductase (Decarboxylating), EC 1.11.1.21, 1.11.1.7, 1.13.12.9
   O2 + L-Phenylalanine => 2-Phenylacetamide + H2O + CO2  (cytosol)
   Genes: ahl:AHTJS_14370 or atn:FM020_13920

14. 2-phenylacetamide amidohydrolase, EC 3.5.1.4
   H2O + H+ + 2-Phenylacetamide <=> NH3 + PACT  (cytosol)
   Genes: lagg:B0E33_10030 or alw:FOB21_01170

15. Phenylacetate-Coa Ligase, EC 6.2.1.30
   PACT + ATP + CoA => Phenylacetyl-CoA + PPi + AMP + 2 H+  (cytosol)
   Genes: dba:Dbac_1405 or atn:FM020_02955 or dalk:DSCA_28400

16. R09840, EC 3.1.2.-
   H2O + Phenylacetyl-CoA => 2-phenylacetate + CoA + H+  (cytosol)
   Genes: tvu:AB849_007775 or alw:FOB21_03920 or fre:Franean1_3939 or dpg:DESPIGER_1131 or noz:DMB37_37810

17. Phenylacetyl-Coa:Oxygen Oxidoreductase (1,2-Epoxidizing), EC 1.14.13.149
   NADPH + O2 + H+ + Phenylacetyl-CoA => H2O + NADP + 2-(1,2-Epoxy-1,2-dihydrophenyl)acetyl-CoA  (cytosol)
   Genes: grs:C7S20_06035 or arj:DOM24_06805 or alw:FOB21_13035 or atn:FM020_02925 or alw:FOB21_13045 or atn:FM020_02910

18. L-Phenylalanine Ammonia-Lyase (Trans-Cinnamate-Forming), EC 4.3.1.24, 4.3.1.25, 4.3.1.5
   L-Phenylalanine => (E)-Cinnamate + NH3  (cytosol)

19. trans-Cinnamate,NADH:oxygen oxidoreductase (2,3-hydroxylating), EC 1.14.12.19
   (E)-Cinnamate + NADH + O2 + H+ => cis-3-(3-Carboxyethenyl)-3,5-cyclohexadiene-1,2-diol + NAD  (cytosol)
   Genes: acum:C9E88_006060 or aei:AOY20_01945 or alw:FOB21_11740 or rub:GBA63_09830 or aei:AOY20_01940

20. (2E)-3-(Cis-5,6-Dihydroxycyclohexa-1,3-Dien-1-Yl)Prop-2-Enoate:Nad+ Oxidoreductase, EC 1.3.1.87
   NAD + cis-3-(3-Carboxyethenyl)-3,5-cyclohexadiene-1,2-diol => 2,3-dihydroxicinnamic acid + NADH + H+  (cytosol)
   Genes: asj:AsACE_CH00361

21. 2,3-dihydroxycinnamate 1,2-dioxygenase, EC 1.13.11.16
   O2 + 2,3-dihydroxicinnamic acid => 2-Hydroxy-6-ketononatrienedioate + H+  (cytosol)
   Genes: alw:FOB21_11760

22. 2-hydroxy-6-ketononotrienedioate hydrolase, EC 3.7.1.-, 3.7.1.14
   2-Hydroxy-6-ketononatrienedioate + H2O => H+ + Fumarate + Oxopent-4-enoate  (cytosol)
   Genes: ipa:Isop_2800 or gti:FXF46_15935

23. 2-oxopent-4-enoate hydratase, EC 4.2.1.80
   Oxopent-4-enoate + H2O <=> 4-Hydroxy-2-oxovalerate  (cytosol)
   Genes: asj:AsACE_CH00350 or ebw:BWG_0239

24. 4-Hydroxy-2-Oxopentanoate Pyruvate-Lyase (Acetaldehyde-Forming), EC 4.1.3.39
   Pyruvate + Acetaldehyde <=> 4-Hydroxy-2-oxovalerate  (cytosol)
   Genes: aei:AOY20_01975

25. Phenylpropanoate:NAD+ delta2-oxidoreductase, EC 1.3.1.31
   NADH + H+ + (E)-Cinnamate <=> Phenylpropanoate + NAD  (cytosol)
   Genes: cck:Ccar_03860 or cdrk:B9W14_03570

26. 3-phenylpropanoate,NADH:oxygen oxidoreductase (2,3-hydroxylating), EC 1.14.12.19
   Phenylpropanoate + NADH + O2 + H+ => cis-3-(3-carboxyethyl)-3,5-cyclohexadiene-1,2-diol + NAD  (cytosol)
   Genes: acum:C9E88_006060 or aei:AOY20_01945 or alw:FOB21_11740 or rub:GBA63_09830 or aei:AOY20_01940

27. 3-(Cis-5,6-Dihydroxycyclohexa-1,3-Dien-1-Yl)Propanoate:Nad+ Oxidoreductase, EC 1.3.1.87
   NAD + cis-3-(3-carboxyethyl)-3,5-cyclohexadiene-1,2-diol => 2,3-Dihydroxyphenylpropanoate + NADH + H+  (cytosol)
   Genes: asj:AsACE_CH00361

28. 2,3-dihydroxypheylpropionate 1,2-dioxygenase, EC 1.13.11.16
   O2 + 2,3-Dihydroxyphenylpropanoate => H+ + 2-Hydroxy-6-oxonona-2,4-diene-1,9-dioate  (cytosol)
   Genes: alw:FOB21_11760

29. 2-Hydroxy-6-Oxonona-2,4-Diene-1,9-Dioate Succinylhydrolase, EC 3.7.1.-, 3.7.1.14
   2-Hydroxy-6-oxonona-2,4-diene-1,9-dioate + H2O => Succinate + H+ + Oxopent-4-enoate  (cytosol)
   Genes: ipa:Isop_2800 or gti:FXF46_15935

30. 3-(3-Hydroxyphenyl)Propanoate,Nadh:Oxygen Oxidoreductase (2-Hydroxylating), EC 1.14.13.127
   Dihydro-3-coumaric acid + NADH + O2 + H+ => H2O + NAD + 2,3-Dihydroxyphenylpropanoate  (cytosol)
   Genes: acum:C9E88_007915

31. (2E)-3-(3-Hydroxyphenyl)Prop-2-Enoate,Nadh:Oxygen Oxidoreductase (2-Hydroxylating), EC 1.14.13.127
   3-Coumaric acid + NADH + O2 + H+ => H2O + NAD + 2,3-dihydroxicinnamic acid  (cytosol)
   Genes: acum:C9E88_007915

Genes: arj:DOM24_01090, aid:CTZ23_07080, alw:FOB21_13065, asj:AsACE_CH00350, ebw:BWG_0239, dba:Dbac_1405, atn:FM020_02955, dalk:DSCA_28400, alw:FOB21_01530, alw:FOB21_11125, asj:AsACE_CH02252, acum:C9E88_006060, aei:AOY20_01945, alw:FOB21_11740, rub:GBA63_09830, aei:AOY20_01940, tvu:AB849_007775, alw:FOB21_03920, fre:Franean1_3939, dpg:DESPIGER_1131, noz:DMB37_37810, aid:CTZ23_08330, psuu:Psuf_001480, asj:AsACE_CH01440, grs:C7S20_06035, arj:DOM24_06805, alw:FOB21_13035, atn:FM020_02925, alw:FOB21_13045, atn:FM020_02910, say:TPY_0690, pspg:AK823_06965, asj:AsACE_CH01446, dex:HWD60_13890, ahl:AHTJS_14370, atn:FM020_13920, lagg:B0E33_10030, alw:FOB21_01170, asj:AsACE_CH00725, aei:AOY20_01980, alw:FOB21_13020, asj:AsACE_CH00361, rca:Rcas_1933, opr:Ocepr_0065, ipa:Isop_2800, gti:FXF46_15935, psil:PMA3_09685, asj:AsACE_CH01825, alw:FOB21_12890, asj:AsACE_CH00723, pmut:DPM13_18890, aid:CTZ23_09745, aei:AOY20_01975, cck:Ccar_03860, cdrk:B9W14_03570, acum:C9E88_007915, alw:FOB21_11760